One subsystem of EMBL GEMs Leptolyngbya boryana dg5, a genome-scale metabolic model of Leptolyngbya boryana dg5: 11 reactions and 14 genes.
The model file names no subsystems; reactions are grouped by the subsystem or pathway that their identifiers have in BiGG, VMH, KEGG or MetaCyc, so a group may be only a fragment of its pathway.

1. Aspartate kinase, EC 2.7.2.4
   L-Aspartate + ATP ⇌ 4-Phospho-L-aspartate + ADP  (cytosol)
   Genes: WP_017286021.1

2. Dihydrodipicolinate synthase
   L-Aspartate 4-semialdehyde + Pyruvate → 2,3-Dihydrodipicolinate + H+ + 2 H2O  (cytosol)
   Genes: WP_026148616.1

3. Dihydrodipicolinate reductase (NADPH), EC 1.3.1.26
   2,3-Dihydrodipicolinate + H+ + NADPH → NADP+ + 2,3,4,5-Tetrahydrodipicolinate  (cytosol)
   Genes: WP_017291236.1

4. Tetrahydrodipicolinate succinylase, EC 2.3.1.117
   H2O + Succinyl-CoA + 2,3,4,5-Tetrahydrodipicolinate → CoA + N-Succinyl-2-L-amino-6-oxoheptanedioate  (cytosol)
   Genes: WP_017289222.1

5. Succinyldiaminopimelate transaminase, EC 2.6.1.17
   2-Oxoglutarate + N-Succinyl-LL-2,6-diaminoheptanedioate ⇌ L-Glutamate + N-Succinyl-2-L-amino-6-oxoheptanedioate  (cytosol)
   Genes: WP_017286947.1 or WP_017287061.1 or WP_017290967.1

6. Homoserine kinase, EC 2.7.1.39
   ATP + L-Homoserine → ADP + H+ + O-Phospho-L-homoserine  (cytosol)
   Genes: WP_017290727.1

7. Threonine synthase, EC 4.2.3.1
   H2O + O-Phospho-L-homoserine → Phosphate + L-Threonine  (cytosol)
   Genes: WP_017287721.1 or WP_026149044.1

8. Succinyl-diaminopimelate desuccinylase, EC 3.5.1.18
   H2O + N-Succinyl-LL-2,6-diaminoheptanedioate → LL-2,6-Diaminoheptanedioate + Succinate  (cytosol)

9. Diaminopimelate epimerase, EC 5.1.1.7
   LL-2,6-Diaminoheptanedioate ⇌ Meso-2,6-Diaminoheptanedioate  (cytosol)
   Genes: WP_017288074.1

10. Diaminopimelate decarboxylase, EC 4.1.1.20
   Meso-2,6-Diaminoheptanedioate + H+ → CO2 + L-Lysine  (cytosol)
   Genes: WP_017289110.1 or WP_017290038.1

11. Lysine decarboxylase, EC 4.1.1.18
   H+ + L-Lysine → 1,5-Diaminopentane + CO2  (cytosol)
   Genes: WP_017289312.1

Subsystem: Threonine and Lysine Metabolism